MapMan bin: Nutrient uptake > metal homeostasis > iron > regulation > IRT1-ubiquitin ligase (IDF1)
Species: Petunia axillaris
Database: MapMan bin assignment (PLAZA 5.0)
Identifier: 25.4.2.1.3
Parent bin: Nutrient uptake > metal homeostasis > iron > regulation

Genes assigned to this bin (1):
- Peaxi162Scf00457g00054
